Organism: Chitinophaga eiseniae. Proteins placed by automatic annotation (unreviewed entries).

Member: glycerol-3-phosphate dehydrogenase [NAD(P)(+)] (EC 1.1.1.94); glycerol-3-phosphate dehydrogenase (NAD(+)) (EC 1.1.1.8). Genes: gpsA (SAMN04488128_1021443, A0A1T4RS12), gpsA (HGH91_08755, A0A847SRG4)
  sn-glycerol 3-phosphate + NAD(+) = dihydroxyacetone phosphate + NADH + H(+) [RHEA:11092]
  sn-glycerol 3-phosphate + NADP(+) = dihydroxyacetone phosphate + NADPH + H(+) [RHEA:11096]

Pathway: glycerophospholipid metabolism (membrane lipid metabolism) in Chitinophaga eiseniae.
